Heme A biosynthesis in Methyloceanibacter marginalis

Class: Porphyrin-containing compound metabolism. Proteins placed by automatic annotation (unreviewed entries).

Sub-pathway: heme A from heme O
Step 1 of 1: heme a synthase (EC 1.17.99.9). Genes: ctaA (AUC71_11815, A0A1E3WB92)
  Fe(II)-heme o + 2 A + H2O = Fe(II)-heme a + 2 AH2 [RHEA:63388]
